# Protein homeostasis > ubiquitin-proteasome system > membrane-associated protein degradation > ER-associated protein degradation (ERAD) > substrate processing > ubiquitin-binding adaptor (UFD3)

Organism: Acer truncatum
Source: MapMan bin assignment (PLAZA 5.0)

Genes assigned to this bin (1):
- Atru.chr5.2935

Identifier: 19.2.4.2.3.2
Parent bin: Protein homeostasis > ubiquitin-proteasome system > membrane-associated protein degradation > ER-associated protein degradation (ERAD) > substrate processing
